One subsystem of phaeogem Schizocladia ischiensis, a genome-scale metabolic model of Schizocladia ischiensis: 6 reactions and 21 genes.

1. (S)-Malate hydro-lyase
   (S)-malate <-> fumarate + H2O  (cytosol)
   Genes: (S_ischiensis_contig25_7756_1) or (S_ischiensis_contig33_10501_1) or (S_ischiensis_contig36_11040_1) or (S_ischiensis_contig46_13379_1) or (S_ischiensis_contig36_11042_1)

2. FRD
   a menaquinol + fumarate <-> a menaquinone + succinate  (cytosol)
   Genes: (S_ischiensis_contig9_20387_1) or (S_ischiensis_contig6_16532_1) or (S_ischiensis_contig14_3239_1) or (S_ischiensis_contig7_18152_1) or (S_ischiensis_contig30_9719_1)

3. Succinate:CoA ligase (ADP-forming)
   succinate + CoA + ATP <-> succinyl-CoA + ADP + phosphate  (cytosol)
   Genes: (S_ischiensis_contig69_17811_1) or (S_ischiensis_contig94_21007_1)

4. (S)-malate:NAD+ oxidoreductase
   (S)-malate + NAD+ <-> oxaloacetate + NADH + H+  (cytosol)
   Genes: (S_ischiensis_contig1_869_1) or (S_ischiensis_contig4_12141_1) or (S_ischiensis_contig21_6464_1) or (S_ischiensis_contig49_13976_1) or (S_ischiensis_contig38_11548_1) or (S_ischiensis_contig21_6464_1 and S_ischiensis_contig1_869_1) or (S_ischiensis_contig4_12033_1)

5. (3S)-Citryl-CoA oxaloacetate-lyase
   (3S)-citryl-CoA <-> oxaloacetate + acetyl-CoA  (cytosol)
   Genes: S_ischiensis_contig9_20444_1

6. pyruvate oxidoreductase
   pyruvate + CoA + 2 an oxidized ferredoxin [iron-sulfur] cluster <-> acetyl-CoA + CO2 + 2 a reduced ferredoxin [iron-sulfur] cluster + H+  (cytosol)
   Genes: S_ischiensis_contig24_7327_1 and S_ischiensis_contig24_7328_1

Subsystem: reductive TCA cycle II